# Vesicle trafficking > post-Golgi trafficking > clathrin coated vesicle (CCV) machinery > TPLATE cargo co-adaptor complex > component TML

Organism: Carica papaya
Source: MapMan bin assignment (PLAZA 5.0)

Genes assigned to this bin (1):
- Cpa.g.sc95.50

Identifier: 22.3.1.7.2
Parent bin: Vesicle trafficking > post-Golgi trafficking > clathrin coated vesicle (CCV) machinery > TPLATE cargo co-adaptor complex
